Entner-Doudoroff pathway in Alloactinosynnema L-07

Genome GCF_900070365.1 (Actinomycetota); 1 of 1 orthologous groups present.

- Eda, 2-keto-3-deoxy-6-phosphogluconate aldolase (COG0800; EC 4.1.2.14): BN1701_RS11055 (WP_054048025.1, 201 aa)
  2-dehydro-3-deoxy-6-phospho-D-gluconate = D-glyceraldehyde 3-phosphate + pyruvate
